PTCHD4
Organism: Homo sapiens
Evidence: text mining, prediction, high-throughput screens or automatic expansion of pathway diagrams; not curated as such by hand
Identifier: Q6ZW05
Protein name: Patched domain-containing protein 4

Text-mined or predicted regulation:
1. Transcription factors without a cited paper, each regulates transcription of PTCHD4: CEBPA [JASPAR, PAZAR, DoRothEA confidence C]; CTCF, FOXA1, MITF, SOX2, STAT1 [PAZAR, DoRothEA confidence D]; MAFF, MAFK [ENCODE-proximal]